Amino acid metabolism > biosynthesis > aspartate family > asparagine > glutamine-dependent asparagine synthetase
Cardamine hirsuta, MapMan bin assignment (PLAZA 5.0)

Identifier: 4.1.2.1.1
Parent bin: Amino acid metabolism > biosynthesis > aspartate family > asparagine

Genes assigned to this bin (3):
- CARHR155920
- CARHR203060
- CARHR293760
